Nucleotide excision repair - Capnocytophaga sp. H4358
KEGG pathway caph03420
Organism: Capnocytophaga sp. H4358 (Prokaryotes > Bacteria > Bacteroidota > Capnocytophaga)
Derived from the reference map by orthology, which does not show that the pathway is active here.
Class: Genetic Information Processing > Replication and repair

## Genes
- mfd (CGC49_06655): transcription-repair coupling factor [K03723; EC 5.6.2.4]
- CGC49_03005: excinuclease ABC subunit A [K03701]
- CGC49_00220: ABC-ATPase UvrA [K03701]
- CGC49_01140: excinuclease ABC subunit B [K03702]
- CGC49_04350: excinuclease ABC subunit C [K03703]
- CGC49_01620: ATP-dependent DNA helicase [K03657; EC 5.6.2.4]
- CGC49_07775: DNA polymerase I [K02335; EC 2.7.7.7]
- CGC49_04185: DNA ligase (NAD(+)) LigA [K01972; EC 6.5.1.2]
